# Arabinogalactan biosynthesis - Mycobacterium - Mycobacterium canettii CIPT 140070017
KEGG pathway mcz00572
Organism: Mycobacterium canettii CIPT 140070017 (Prokaryotes > Bacteria > Actinomycetota > Mycobacterium)
The steps and any description are KEGG's general ones. This genome's genes are matched to them by orthology.
Class: Metabolism > Glycan biosynthesis and metabolism

Galactofuranan biosynthesis, decaprenyl phosphate + UDP-GlcNAc (+ dTDP-Rha/UDP-Galf) => GL-5 (module M00888, complete in this genome)
Step 1: Decaprenol phosphate + UDP-N-acetyl-D-glucosamine => GlcNAc-pyrophosphoryldecaprenol. UDP-N-acetyl-D-glucosamine + Decaprenol phosphate <=> UMP + GlcNAc-pyrophosphoryldecaprenol (R12075, EC 2.7.8.35). Catalysed by UDP-GlcNAc:undecaprenyl-phosphate/decaprenyl-phosphate GlcNAc-1-phosphate transferase: rfe (BN45_30375).
Step 2: GlcNAc-pyrophosphoryldecaprenol + dTDP-L-rhamnose => Rhamnosyl-N-acetyl-glucosaminyl-decaprenyl diphosphate. dTDP-L-rhamnose + GlcNAc-pyrophosphoryldecaprenol <=> dTDP + Rhamnosyl-N-acetyl-glucosaminyl-decaprenyl diphosphate (R12077, EC 2.4.1.289). Catalysed by N-acetylglucosaminyl-diphospho-decaprenol L-rhamnosyltransferase: BN45_60297.
Step 3: Rhamnosyl-N-acetyl-glucosaminyl-decaprenyl diphosphate + UDP-alpha-D-galactofuranose => Glycolipid 3. UDP-alpha-D-galactofuranose + Rhamnosyl-N-acetyl-glucosaminyl-decaprenyl diphosphate <=> UDP + Glycolipid 3 (R12078, EC 2.4.1.287). Catalysed by rhamnopyranosyl-N-acetylglucosaminyl-diphospho-decaprenol beta-1,3/1,4-galactofuranosyltransferase: glfT (BN45_110144).
Step 4: Glycolipid 3 => Glycolipid 4. UDP-alpha-D-galactofuranose + Glycolipid 3 <=> UDP + Glycolipid 4 (R12079, EC 2.4.1.287). Catalysed by rhamnopyranosyl-N-acetylglucosaminyl-diphospho-decaprenol beta-1,3/1,4-galactofuranosyltransferase: glfT.
Step 5: Glycolipid 4 => Glycolipid 5. UDP-alpha-D-galactofuranose + Glycolipid 4 <=> UDP + Glycolipid 5 (R12080, EC 2.4.1.288). Catalysed by galactofuranosylgalactofuranosylrhamnosyl-N-acetylglucosaminyl-diphospho-decaprenol beta-1,5/1,6-galactofuranosyltransferase: glfT (BN45_110169).

Further reactions
- AGP + Trehalose monomycolate => mAGP. Trehalose monomycolate + AGP <=> alpha,alpha-Trehalose + mAGP (R13278, EC 2.3.1.-). Catalysed by diacylglycerol O-acyltransferase / trehalose O-mycolyltransferase / mycolyltransferase Ag85: fbpC (BN45_10146), fbpA (BN45_110165), fbpB (BN45_50153).

Other genes on the map
- BN45_110154: Conserved membrane protein of unknown function [K13686; EC 2.4.2.46]
- BN45_110166: Conserved membrane protein of unknown function [K13687; EC 2.4.2.-]
- BN45_51052: Putative arabinofuranosyltransferase AftC [K16647; EC 2.4.2.47]
- embA (BN45_110156): Integral membrane indolylacetylinositol arabinosyltransferase EmbA (arabinosylindolylacetylinositol synthase) [K11385; EC 2.4.2.-]
- embB (BN45_110157): Integral membrane indolylacetylinositol arabinosyltransferase EmbB (arabinosylindolylacetylinositol synthase) [K11386; EC 2.4.2.-]
- BN45_10259: Conserved membrane protein of unknown function [K16648; EC 2.4.2.-]
- BN45_60299: Conserved protein of unknown function, (CpsA-related protein) [K27775]
- BN45_110140: Conserved membrane protein of unknown function, alanine and leucine rich transmembrane protein [K22902]

Modules complete in this genome
- Galactofuranan biosynthesis, decaprenyl phosphate + UDP-GlcNAc (+ dTDP-Rha/UDP-Galf) => GL-5 (M00888)
